Organism: Saccharum spontaneum
Source: MapMan bin assignment (PLAZA 5.0)

Genes assigned to this bin (11):
Sspon.08G0011120-1A, Sspon.01G0018500-3C, Sspon.04G0003570-3D, Sspon.04G0003570-1A, Sspon.08G0011120-2B, Sspon.04G0003570-2C, Sspon.08G0011120-3C, Sspon.01G0018500-1A, Sspon.01G0018500-2B, Sspon.04G0003570-1P, Sspon.01G0059690-1D

MapMan bin: Carbohydrate metabolism > starch metabolism > biosynthesis > starch synthase activities > starch synthase (SSII)
Identifier: 3.2.2.4.2
Parent bin: Carbohydrate metabolism > starch metabolism > biosynthesis > starch synthase activities
